Vesicle trafficking > retrograde trafficking > protein cargo receptor activities
Chenopodium quinoa, MapMan bin assignment (MapMan store resource 546)

Identifier: 22.2.2
Parent bin: Vesicle trafficking > retrograde trafficking
Child terms with annotated genes: Vesicle trafficking > retrograde trafficking > protein cargo receptor activities > cargo receptor (ERV-A) (6); Vesicle trafficking > retrograde trafficking > protein cargo receptor activities > cargo receptor (ERV-B) (1); Vesicle trafficking > retrograde trafficking > protein cargo receptor activities > cargo receptor (PDI-C) (2); Vesicle trafficking > retrograde trafficking > protein cargo receptor activities > K/HDEL-signature cargo receptor (ERD2) (6); Vesicle trafficking > retrograde trafficking > protein cargo receptor activities > membrane protein cargo receptor (RER1) (6)

Vesicle trafficking > retrograde trafficking > protein cargo receptor activities > cargo receptor (ERV-A) (6):
aur62010116-ra, aur62013111-ra, aur62015181-ra, aur62017636-ra, aur62018917-ra, aur62027728-ra

Vesicle trafficking > retrograde trafficking > protein cargo receptor activities > cargo receptor (ERV-B) (1):
- aur62015181-ra

Vesicle trafficking > retrograde trafficking > protein cargo receptor activities > cargo receptor (PDI-C) (2):
- aur62020531-ra
- aur62043223-ra

Vesicle trafficking > retrograde trafficking > protein cargo receptor activities > K/HDEL-signature cargo receptor (ERD2) (6):
aur62001105-ra, aur62005902-ra, aur62008929-ra, aur62028168-ra, aur62039483-ra, aur62041815-ra

Vesicle trafficking > retrograde trafficking > protein cargo receptor activities > membrane protein cargo receptor (RER1) (6):
- aur62003928-ra
- aur62016757-ra
- aur62038243-ra
- aur62004077-ra
- aur62011301-ra
- aur62016756-ra
